Organism: Phyllostachys heterocycla
Source: PlantRegMap
Method: promoter scan with the factor's binding motif, no further support

Genes with the motif in their promoter (248):
PH01003570G0050, PH01000063G1840, PH01000617G0820, PH01004663G0090, PH01006038G0010, PH01000227G0540, PH01000000G4660, PH01003013G0220, PH01002448G0210, PH01002671G0100, PH01001034G0230, PH01001461G0110, PH01000259G1010, PH01001544G0320, PH01000151G0270, PH01002302G0220, PH01001647G0320, PH01000313G0880, PH01003619G0010, PH01004359G0010, PH01043877G0010, PH01000087G0040, PH01000855G0400, PH01001325G0590, PH01000072G0330,
PH01000158G0690, PH01001292G0400, PH01000370G0860, PH01000369G0570, PH01001500G0070, PH01000726G0380, PH01001438G0360, PH01000177G0370, PH01003097G0160, PH01000438G0440, PH01000261G0690, PH01002517G0290, PH01004075G0080, PH01001176G0410, PH01000254G0360, PH01000581G0090, PH01000301G0590, PH01000257G0130, PH01003773G0100, PH01001017G0480, PH01001979G0300, PH01004212G0010, PH01000845G0200, PH01001030G0470, PH01001918G0090,
PH01000380G0730, PH01000170G1070, PH01001726G0360, PH01006291G0050, PH01000746G0370, PH01000560G0550, PH01000122G0280, PH01001259G0240, PH01003102G0030, PH01006682G0060, PH01001671G0400, PH01001821G0350, PH01004757G0080, PH01000587G0660, PH01000355G0610, PH01000692G0590, PH01002339G0010, PH01001650G0470, PH01000459G0550, PH01004182G0070, PH01000474G0210, PH01002999G0140, PH01002907G0070, PH01000078G1660, PH01002763G0260,
PH01065210G0010, PH01000117G0090, PH01000418G0340, PH01001088G0110, PH01002934G0210, PH01001548G0500, PH01001546G0320, PH01004270G0060, PH01000025G1810, PH01000093G1390, PH01006237G0030, PH01000878G0080, PH01003085G0180, PH01000965G0520, PH01000033G1420, PH01000959G0390, PH01000621G0080, PH01000426G1010, PH01000732G0640, PH01002000G0430, PH01001939G0030, PH01003812G0060, PH01000018G0890, PH01000998G0010, PH01003930G0120,
PH01001887G0200, PH01001230G0380, PH01001281G0180, PH01003692G0050, PH01003440G0010, PH01000292G0050, PH01005139G0120, PH01000251G0020, PH01003413G0260, PH01000942G0680, PH01002737G0060, PH01003783G0120, PH01000642G0150, PH01006330G0060, PH01000317G1200, PH01004511G0040, PH01001152G0320, PH01000050G0090, PH01002160G0020, PH01000306G0790, PH01000172G0320, PH01000868G0480, PH01000184G0600, PH01001037G0580, PH01001590G0100,
PH01000412G0410, PH01192815G0010, PH01003621G0130, PH01000286G0140, PH01001338G0260, PH01000971G0240, PH01000306G1180, PH01005286G0020, PH01000345G0880, PH01000535G0410, PH01000164G0260, PH01000498G0270, PH01001496G0050, PH01001063G0380, PH01001577G0180, PH01002444G0270, PH01002813G0120, PH01000524G0850, PH01000018G0660, PH01000911G0480, PH01001652G0370, PH01000244G0360, PH01000411G0500, PH01000341G0810, PH01000667G0420,
PH01000887G0620, PH01001428G0090, PH01003728G0110, PH01000365G0240, PH01000038G1830, PH01000104G0950, PH01000513G0300, PH01000262G0910, PH01000059G0180, PH01001203G0260, PH01000510G0180, PH01000000G2620, PH01002292G0370, PH01004953G0070, PH01005162G0020, PH01002168G0300, PH01000669G0620, PH01000305G0050, PH01000574G0030, PH01000848G0070, PH01000616G0290, PH01003189G0210, PH01001324G0110, PH01000171G0620, PH01000040G1760,
PH01000974G0330, PH01000181G0730, PH01000038G1330, PH01014169G0010, PH01000183G0780, PH01000813G0450, PH01000098G0310, PH01001053G0320, PH01000038G2100, PH01137521G0010, PH01001704G0070, PH01001037G0570, PH01003431G0170, PH01000021G2410, PH01001394G0300, PH01000784G0620, PH01000473G0940, PH01000794G0240, PH01000092G0800, PH01000150G0630, PH01001206G0160, PH01000705G0780, PH01000756G0110, PH01002021G0120, PH01001914G0350,
PH01000215G1060, PH01000633G0380, PH01001872G0470, PH01000581G0670, PH01000683G0630, PH01000064G1230, PH01000925G0430, PH01000201G0600, PH01000158G0210, PH01002178G0270, PH01001994G0120, PH01000329G1160, PH01003644G0050, PH01000365G0420, PH01000561G0150, PH01000638G0140, PH01000309G0340, PH01003065G0120, PH01000535G0400, PH01001461G0020, PH01000784G0060, PH01002545G0030, PH01000393G0240, PH01000473G0610, PH01000836G0170,
PH01000003G3960, PH01000002G1040, PH01003376G0110, PH01000509G0930, PH01002828G0080, PH01001096G0520, PH01003663G0220, PH01001440G0510, PH01000740G0170, PH01000218G1040, PH01000036G2040, PH01002391G0110, PH01000482G0850, PH01001360G0270, PH01000513G0410, PH01000285G0600, PH01000081G0810, PH01000029G1330, PH01000571G0490, PH01000118G0030, PH01002544G0170, PH01000648G0540, PH01000135G0070

Regulon: PH01000684G0090 targets
